L-histidine biosynthesis in Mobiluncus porci

Class: Amino-acid biosynthesis. Proteins placed by automatic annotation (unreviewed entries).

Sub-pathway: L-histidine from 5-phospho-alpha-D-ribose 1-diphosphate
Step 1 of 9: ATP phosphoribosyltransferase (EC 2.4.2.17). Genes: hisG (FYJ63_00935, A0A7K0K052)
  1-(5-phospho-beta-D-ribosyl)-ATP + diphosphate = 5-phospho-alpha-D-ribose 1-diphosphate + ATP [RHEA:18473]
Step 2 of 9: phosphoribosyl-ATP diphosphatase (EC 3.6.1.31). Genes: hisE (FYJ63_00930, A0A7K0K028)
  1-(5-phospho-beta-D-ribosyl)-ATP + H2O = 1-(5-phospho-beta-D-ribosyl)-5'-AMP + diphosphate + H(+) [RHEA:22828]
Step 3 of 9: phosphoribosyl-AMP cyclohydrolase (EC 3.5.4.19); phosphoribosyl-ATP diphosphatase (EC 3.6.1.31). Genes: hisI (FYJ63_08910, A0A7K0K4H5)
  1-(5-phospho-beta-D-ribosyl)-5'-AMP + H2O = 1-(5-phospho-beta-D-ribosyl)-5-[(5-phospho-beta-D-ribosylamino)methylideneamino]imidazole-4-carboxamide [RHEA:20049]
  1-(5-phospho-beta-D-ribosyl)-ATP + H2O = 1-(5-phospho-beta-D-ribosyl)-5'-AMP + diphosphate + H(+) [RHEA:22828]
Step 4 of 9: 1-(5-phosphoribosyl)-5-[(5-phosphoribosylamino)methylideneamino]imidazole-4-carboxamide isomerase (EC 5.3.1.16). Genes: priA (FYJ63_09635, A0A7K0K4W8)
  1-(5-phospho-beta-D-ribosyl)-5-[(5-phospho-beta-D-ribosylamino)methylideneamino]imidazole-4-carboxamide = 5-[(5-phospho-1-deoxy-D-ribulos-1-ylimino)methylamino]-1-(5-phospho-beta-D-ribosyl)imidazole-4-carboxamide [RHEA:15469]
Step 5 of 9: imidazole glycerol-phosphate synthase (EC 4.3.2.10). Genes: hisF (FYJ63_08915, A0A7K0K5N6)
  5-[(5-phospho-1-deoxy-D-ribulos-1-ylimino)methylamino]-1-(5-phospho-beta-D-ribosyl)imidazole-4-carboxamide + L-glutamine = D-erythro-1-(imidazol-4-yl)glycerol 3-phosphate + 5-amino-1-(5-phospho-beta-D-ribosyl)imidazole-4-carboxamide + L-glutamate + H(+) [RHEA:24793]
Step 5 of 9: imidazole glycerol-phosphate synthase (EC 4.3.2.10); glutaminase (EC 3.5.1.2). Genes: hisH (FYJ63_09640, A0A7K0K4V8)
  5-[(5-phospho-1-deoxy-D-ribulos-1-ylimino)methylamino]-1-(5-phospho-beta-D-ribosyl)imidazole-4-carboxamide + L-glutamine = D-erythro-1-(imidazol-4-yl)glycerol 3-phosphate + 5-amino-1-(5-phospho-beta-D-ribosyl)imidazole-4-carboxamide + L-glutamate + H(+) [RHEA:24793]
  L-glutamine + H2O = L-glutamate + NH4(+) [RHEA:15889]
Step 6 of 9: imidazoleglycerol-phosphate dehydratase (EC 4.2.1.19). Genes: hisB (FYJ63_09650, A0A7K0K4T1)
  D-erythro-1-(imidazol-4-yl)glycerol 3-phosphate = 3-(imidazol-4-yl)-2-oxopropyl phosphate + H2O [RHEA:11040]
Step 7 of 9: histidinol-phosphate transaminase (EC 2.6.1.9). Genes: hisC (FYJ63_09655, A0A7K0K4T5)
  L-histidinol phosphate + 2-oxoglutarate = 3-(imidazol-4-yl)-2-oxopropyl phosphate + L-glutamate [RHEA:23744]
Step 9 of 9: histidinol dehydrogenase (EC 1.1.1.23). Genes: hisD (FYJ63_09660, A0A7K0K4S6)
  L-histidinol + 2 NAD(+) + H2O = L-histidine + 2 NADH + 3 H(+) [RHEA:20641]
